(S)-allantoin degradation in Geodermatophilus dictyosporus

Class: Nitrogen metabolism. Proteins placed by automatic annotation (unreviewed entries).

Sub-pathway: (S)-ureidoglycolate from allantoate (aminidohydrolase route)
Step 1 of 1: allantoicase (EC 3.5.3.4). Genes: alc (SAMN05660464_2023, A0A1I5MK27)
  allantoate + H2O = (S)-ureidoglycolate + urea [RHEA:11016]
